Organism: Phenylobacterium zucineum HLK1. Proteins placed by automatic annotation (unreviewed entries).

Sub-pathway: 7,8-diaminononanoate from 8-amino-7-oxononanoate (SAM route)
Step 1 of 1: adenosylmethionine--8-amino-7-oxononanoate transaminase (EC 2.6.1.62). Genes: bioA (PHZ_c2378, B4RFX4)
  (8S)-8-amino-7-oxononanoate + S-adenosyl-L-methionine = S-adenosyl-4-methylsulfanyl-2-oxobutanoate + (7R,8S)-7,8-diammoniononanoate [RHEA:16861]

Pathway: biotin biosynthesis (cofactor biosynthesis) in Phenylobacterium zucineum HLK1.
